Pathway: Lysosome - Mangifera indica (mango)
KEGG pathway minc04142
Organism: Mangifera indica (mango) (Eukaryotes > Plants > Eudicots > Sumac family)
Genes are placed on KEGG's reference pathway by orthology. The organism may not use every step.
Class: Cellular Processes > Transport and catabolism

Lysosomes are membrane-delimited organelles in animal cells serving as the cell's main digestive compartment to which all sorts of macromolecules are delivered for degradation. They contain more than 40 hydrolases in an acidic environment (pH of about 5). After synthesis in the ER, lysosomal enzymes are decorated with mannose-6-phosphate residues, which are recognized by mannose-6-phosphate receptors in the trans-Golgi network. They are packaged into clathrin-coated vesicles and are transported to late endosomes. Substances for digestion are acquired by the lysosomes via a series of processes including endocytosis, phagocytosis, and autophagy.

## Genes
123192983: AP-3 complex subunit beta [K12397]
123193519: clathrin heavy chain [K04646]
123193548: saposin [K12382]
123193850: vacuolar-processing enzyme-like [K01369; EC 3.4.22.34]
123194614: AP-4 complex subunit sigma-1 [K12403]
123194643: V-type H+-transporting ATPase 21kDa proteolipid subunit [K03661]
123194768: thiol protease aleurain-like [K01366; EC 3.4.22.16]
123196021: cystinosin [K12386]
123196043: cystinosin [K12386]
123196520: AP-3 complex subunit delta [K12396]
123196573: triacylglycerol lipase 2-like [K01052; EC 3.1.1.13]
123196933: beta-hexosaminidase 2-like isoform X1 [K12373; EC 3.2.1.52]
123197461: alpha-L-fucosidase 1-like [K01206; EC 3.2.1.51]
123197580: V-type H+-transporting ATPase subunit d [K02146]
123197688: AP-4 complex subunit epsilon-1 [K12400]
123198596: V-type H+-transporting ATPase 16kDa proteolipid subunit [K02155]
123199493: natural resistance-associated macrophage protein 2 [K21398]
123200041: thiol protease aleurain-like [K01366; EC 3.4.22.16]
123200529: AP-4 complex subunit sigma-1 [K12403]
123200642: V-type H+-transporting ATPase 21kDa proteolipid subunit [K03661]
123200721: vacuolar-processing enzyme-like [K01369; EC 3.4.22.34]
123201469: saposin [K12382]
123202598: V-type H+-transporting ATPase 16kDa proteolipid subunit [K02155]
123202830: cysteine proteinase 15A-like [K01373; EC 3.4.22.41]
123202883: natural resistance-associated macrophage protein 2 [K21398]
123202884: natural resistance-associated macrophage protein 2 [K21398]
123202886: natural resistance-associated macrophage protein 2 [K21398]
123203162: AP-4 complex subunit mu-1 [K12402]
123203517: natural resistance-associated macrophage protein 2 [K21398]
123203542: natural resistance-associated macrophage protein 2 [K21398]
123204408: purple acid phosphatase 17 [K14379; EC 3.1.3.2]
123204420: palmitoyl-protein thioesterase 1-like isoform X1 [K01074; EC 3.1.2.22]
123204447: AP-1 complex subunit mu [K12393]
123204551: AP-1 complex subunit beta-1 [K12392]
123205790: beta-galactosidase 17-like isoform X1 [K12309; EC 3.2.1.23]
123206457: natural resistance-associated macrophage protein 2 [K21398]
123206458: natural resistance-associated macrophage protein 2 [K21398]
123206626: triacylglycerol lipase 1-like isoform X1 [K01052; EC 3.1.1.13]
123206851: V-type H+-transporting ATPase subunit a [K02154]
123207138: natural resistance-associated macrophage protein 2 [K21398]
123207352: AP-3 complex subunit sigma [K12399]
123207441: saposin [K12382]
123207652: triacylglycerol lipase 1-like isoform X1 [K01052; EC 3.1.1.13]
123207905: palmitoyl-protein thioesterase 1-like isoform X1 [K01074; EC 3.1.2.22]
123209231: AP-3 complex subunit mu [K12398]
123209370: V-type H+-transporting ATPase subunit a [K02154]
123210234: alpha-N-acetylglucosaminidase-like [K01205; EC 3.2.1.50]
123210274: legumain [K01369; EC 3.4.22.34]
123210311: AP-1 complex subunit mu [K12393]
123210685: palmitoyl-protein thioesterase 1-like [K01074; EC 3.1.2.22]
123211097: V-type H+-transporting ATPase 16kDa proteolipid subunit [K02155]
123211967: AP-1 complex subunit beta-1 [K12392]
123211985: AP-3 complex subunit sigma [K12399]
123212427: rabconnectin-3b [K24738]
123212684: V-type H+-transporting ATPase 16kDa proteolipid subunit [K02155]
123212930: lipopolysaccharide-induced tumor necrosis factor-alpha factor [K19363]
123213039: AP-1 complex subunit gamma-1 [K12391]
123213116: AP-1 complex subunit mu [K12393]
123213162: purple acid phosphatase 8-like [K14379; EC 3.1.3.2]
123213256: V-type H+-transporting ATPase subunit a [K02154]
123213257: cysteine protease RD19A-like [K01373; EC 3.4.22.41]
123213504: LOW QUALITY PROTEIN: purple acid phosphatase 8-like [K14379; EC 3.1.3.2]
123213719: AP-1 complex subunit sigma 1/2 [K12394]
123213855: Niemann-Pick C1 protein [K12385]
123214699: alpha-N-acetylglucosaminidase isoform X1 [K01205; EC 3.2.1.50]
123214936: purple acid phosphatase 3-like [K14379; EC 3.1.3.2]
123215238: palmitoyl-protein thioesterase 1-like isoform X1 [K01074; EC 3.1.2.22]
123216582: rabconnectin-3a [K24155]
123216806: AP-1 complex subunit gamma-1 [K12391]
123217259: cathepsin B-like protease 2 isoform X1 [K01363; EC 3.4.22.1]
123217557: purple acid phosphatase 4-like [K14379; EC 3.1.3.2]
123218103: vacuolar-processing enzyme alpha-isozyme-like [K01369; EC 3.4.22.34]
123218114: beta-hexosaminidase 3-like [K12373; EC 3.2.1.52]
123218125: beta-galactosidase 17-like [K12309; EC 3.2.1.23]
123218194: vacuolar-processing enzyme-like [K01369; EC 3.4.22.34]
123218207: natural resistance-associated macrophage protein 2 [K21398]
123218216: beta-hexosaminidase 3-like [K12373; EC 3.2.1.52]
123218230: beta-hexosaminidase 3-like [K12373; EC 3.2.1.52]
123218231: vacuolar-processing enzyme alpha-isozyme-like [K01369; EC 3.4.22.34]
123218358: natural resistance-associated macrophage protein 2 [K21398]
123218821: vacuolar-processing enzyme alpha-isozyme-like isoform X1 [K01369; EC 3.4.22.34]
123218822: vacuolar-processing enzyme alpha-isozyme-like isoform X1 [K01369; EC 3.4.22.34]
123218918: vacuolar-processing enzyme-like [K01369; EC 3.4.22.34]
123220851: beta-hexosaminidase 2-like [K12373; EC 3.2.1.52]
123221755: V-type H+-transporting ATPase subunit H [K02144]
123222402: cathepsin B-like protease 2 [K01363; EC 3.4.22.1]
123223216: cystinosin [K12386]
123223217: cystinosin [K12386]
123223254: palmitoyl-protein thioesterase 1-like [K01074; EC 3.1.2.22]
123223375: natural resistance-associated macrophage protein 2 [K21398]
123223459: triacylglycerol lipase 2-like [K01052; EC 3.1.1.13]
123223460: triacylglycerol lipase 2-like [K01052; EC 3.1.1.13]
123224777: probable isoaspartyl peptidase/L-asparaginase 3 isoform X1 [K01444; EC 3.5.1.26]
123225034: AP-4 complex subunit epsilon-1 [K12400]
123225467: alpha-L-fucosidase 1-like [K01206; EC 3.2.1.51]
123225468: alpha-L-fucosidase 1-like [K01206; EC 3.2.1.51]
123225479: V-type H+-transporting ATPase subunit d [K02146]
123225752: alpha-L-fucosidase 1 [K01206; EC 3.2.1.51]
123226048: V-type H+-transporting ATPase subunit a [K02154]
123226470: alpha-L-fucosidase 1-like [K01206; EC 3.2.1.51]
123226960: MTOR-associated protein MEAK7 [K27947]
123226964: AP-1 complex subunit sigma 1/2 [K12394]
123227045: clathrin heavy chain [K04646]
123227302: probable cysteine protease RD19D [K01373; EC 3.4.22.41]
123227415: beta-hexosaminidase 3-like [K12373; EC 3.2.1.52]
123227874: beta-hexosaminidase 1 [K12373; EC 3.2.1.52]
123228020: V-type H+-transporting ATPase subunit a [K02154]
123228022: cysteine protease RD19A-like [K01373; EC 3.4.22.41]
123228137: V-type H+-transporting ATPase 16kDa proteolipid subunit [K02155]
123228846: AP-4 complex subunit mu-1 [K12402]
123229079: natural resistance-associated macrophage protein 2 [K21398]
123229241: V-type H+-transporting ATPase 16kDa proteolipid subunit [K02155]
123229514: natural resistance-associated macrophage protein 2 [K21398]
123229564: Niemann-Pick C1 protein [K12385]
123229667: cysteine protease RD19A-like [K01373; EC 3.4.22.41]
123229669: V-type H+-transporting ATPase subunit a [K02154]
123229772: V-type H+-transporting ATPase 16kDa proteolipid subunit [K02155]
123230045: AP-1 complex subunit sigma 1/2 [K12394]

## Compounds on the reference map, across all species
ATP; ADP; D-Mannose; D-Mannose 6-phosphate

## Related pathways
Other glycan degradation; Glycosaminoglycan degradation; SNARE interactions in vesicular transport; Endocytosis
